MapMan bin: RNA processing > messenger ribonucleoparticle (mRNP) export > TREX-2 mRNP trafficking complex
Species: Zea mays
Database: MapMan bin assignment (PLAZA 5.0)
Identifier: 16.10.2
Parent bin: RNA processing > messenger ribonucleoparticle (mRNP) export
Child terms with annotated genes: RNA processing > messenger ribonucleoparticle (mRNP) export > TREX-2 mRNP trafficking complex > scaffold component GANP/SAC3 (5); RNA processing > messenger ribonucleoparticle (mRNP) export > TREX-2 mRNP trafficking complex > component PCID2/Thp1 (1); RNA processing > messenger ribonucleoparticle (mRNP) export > TREX-2 mRNP trafficking complex > centrin component CEN1/2 (2); RNA processing > messenger ribonucleoparticle (mRNP) export > TREX-2 mRNP trafficking complex > component DSS1/Sem1 (1)

RNA processing > messenger ribonucleoparticle (mRNP) export > TREX-2 mRNP trafficking complex > scaffold component GANP/SAC3 (5):
LOC103639133 LOC103635767 LOC100279473 LOC103634424 LOC103633501

RNA processing > messenger ribonucleoparticle (mRNP) export > TREX-2 mRNP trafficking complex > component PCID2/Thp1 (1):
LOC100193209

RNA processing > messenger ribonucleoparticle (mRNP) export > TREX-2 mRNP trafficking complex > centrin component CEN1/2 (2):
- LOC100283515 (caltractin)
- Zm00001eb327620

RNA processing > messenger ribonucleoparticle (mRNP) export > TREX-2 mRNP trafficking complex > component DSS1/Sem1 (1):
- LOC100285717 (uncharacterized LOC100285717)
